MapMan bin: Cell wall organisation > cell wall proteins > hydroxyproline-rich glycoprotein activities > extensin activities > extensin glycosylation > extensin serine O-alpha-galactosyltransferase
Species: Vaccinium macrocarpon
Database: MapMan bin assignment (PLAZA 5.0)
Identifier: 21.4.1.3.3.1
Parent bin: Cell wall organisation > cell wall proteins > hydroxyproline-rich glycoprotein activities > extensin activities > extensin glycosylation

Genes assigned to this bin (2):
- vmacro05915
- vmacro05911
